L-cysteine biosynthesis in Pseudotamlana haliotis

Class: Amino-acid biosynthesis. Proteins placed by automatic annotation (unreviewed entries).

Sub-pathway: L-cysteine from L-serine
Step 2 of 2: cysteine synthase (EC 2.5.1.47). Genes: cysM (F6U93_07000, A0A6N6MCV1)
  O-acetyl-L-serine + hydrogen sulfide = L-cysteine + acetate [RHEA:14829]
